Nucleotide salvage pathway in Staphylococcus epidermidis NIHLM039
Subsystem of AGORA2 Staphylococcus epidermidis NIHLM039, a genome-scale metabolic model of Staphylococcus epidermidis NIHLM039, version 2.01. It holds 4 reactions and 7 genes.

reaction | equation | compartment | EC | gene rule | PMID
ADPT: Adenine Phosphoribosyltransferase | Adenine + 5-Phospho-alpha-D-ribose 1-diphosphate → AMP + Diphosphate | cytosol | 2.4.2.7, 2.4.2.8 | EQW00_RS06090 or HMPREF9985_RS08955 | -
GUAPRT: Guanine Phosphoribosyltransferase | Guanine + 5-Phospho-alpha-D-ribose 1-diphosphate → GMP + Diphosphate | cytosol | 2.4.2.22, 2.4.2.7, 2.4.2.8 | hpt or HMPREF9985_RS11335 | -
HXPRT: Hypoxanthine Phosphoribosyltransferase (Hypoxanthine) | Hypoxanthine + 5-Phospho-alpha-D-ribose 1-diphosphate → IMP + Diphosphate | cytosol | 2.4.2.8 | hpt or HMPREF9985_RS11335 | -
UPPRT: uracil phosphoribosyltransferase | 5-Phospho-alpha-D-ribose 1-diphosphate + uracil → Diphosphate + UMP | cytosol | 2.4.2.9 | HMPREF9985_RS06860 and (HMPREF9985_RS10230 or upp or HMPREF9985_RS06860) | -